# Quorum sensing - Malaciobacter molluscorum
KEGG pathway amol02024
Organism: Malaciobacter molluscorum (Prokaryotes > Bacteria > Campylobacterota > Malaciobacter)
Derived from the reference map by orthology, which does not show that the pathway is active here.
Class: Cellular Processes > Cellular community - prokaryotes

Quorum sensing (QS) is a regulatory system that allows bacteria to share information about cell density and adjust gene expression accordingly. All QS bacteria produce and release chemical signal molecules called autoinducers (AIs) that increase in concentration as a function of cell density. The most commonly studied AIs belong to one of the following three categories: acylated homoserine lactones, also referred to as AI-1, used by Gram-negative bacteria; peptide signals, used by Gram-positive bacteria; and AI-2, used by both Gram-negative and Gram-positive bacteria. QS can be divided into at least 4 steps: production of AIs by the bacterial cell; release of AIs, either actively or passively, into the surrounding environment; recognition of AIs by specific receptors; and leading to changes in gene regulation once they exceed a threshold concentration. The processes controlled by QS include virulence, competence, conjugation, antibiotic production, motility, sporulation, and biofilm formation.

[Interactions and regulation (reference wiring, genes placed by orthology)]
luxS is linked to R-THMF (relation type not given).

[Genes]
luxS (AMOL_0193): S-ribosylhomocysteine lyase [K07173; EC 4.4.1.21]
trpE (AMOL_0757): anthranilate synthase component I [K01657; EC 4.1.3.27]
trpG (AMOL_2343): anthranilate phosphoribosyltransferase / anthranilate synthase component II, TrpG subunit [K01658; EC 4.1.3.27]
aroG (AMOL_2474): 2-dehydro-3-deoxyphosphoheptonate aldolase (DAHP synthetase, class II) [K01626; EC 2.5.1.54]
AMOL_1012: two-component system response regulator [K07667]
AMOL_1228: P-type type IV conjugative transfer system relaxase TrbC/VirB2 [K20528]
livK1 (AMOL_1097): high-affinity branched-chain amino acid ABC transporter, periplasmic Leu/Ile/Val-binding protein [K01999]
livK2 (AMOL_1518): high-affinity branched-chain amino acid ABC transporter, periplasmic Leu/Ile/Val-binding protein [K01999]
AMOL_2049: periplasmic ligand-binding domain-containing protein [K01999]
livH1 (AMOL_1098): high-affinity branched-chain amino acid ABC transporter, permease protein [K01997]
livH2 (AMOL_1517): high-affinity branched-chain amino acid ABC transporter, permease protein [K01997]
livM1 (AMOL_1099): high-affinity branched-chain amino acid ABC transporter, permease protein [K01998]
livM2 (AMOL_1516): high-affinity branched-chain amino acid ABC transporter, permease protein [K01998]
livG1 (AMOL_1100): high-affinity branched-chain amino acid ABC transporter, ATP-binding protein [K01995]
livG2 (AMOL_1515): high-affinity branched-chain amino acid ABC transporter, ATP-binding protein [K01995]
livF1 (AMOL_1101): high-affinity branched-chain amino acid ABC transporter, ATP-binding protein [K01996]
livF2 (AMOL_1514): high-affinity branched-chain amino acid ABC transporter, ATP-binding protein [K01996]
fadD (AMOL_1072): long-chain acyl-CoA synthetase [K01897; EC 6.2.1.3]
AMOL_0413: putative nitrosative stress-response regulator NssR, Crp/Fnr family [K10914]
ribA1 (AMOL_0946): GTP cyclohydrolase II [K01497; EC 3.5.4.25]
ribA2 (AMOL_1413): GTP cyclohydrolase II [K01497; EC 3.5.4.25]
ribD (AMOL_0321): diaminohydroxyphosphoribosylaminopyrimidine deaminase / 5-amino-6-(5-phosphoribosylamino)uracil reductase [K11752; EC 3.5.4.26, 1.1.1.193]
AMOL_1315: putative inner membrane exporter, YdcZ family [K09936]
AMOL_0929: putative fusaric acid resistance efflux pump, outer membrane protein [K18139]
AMOL_1168: RND family efflux system, outer membrane channel protein, TolC family [K18139]
AMOL_0196: extracellular solute-binding protein [K02035]
AMOL_2480: dipeptide/oligopeptide/nickel ABC transporter, permease protein [K02033]
AMOL_1823: ABC transporter, permease protein [K02034]
AMOL_2323: ABC transporter, ATP-binding protein [K02031]
AMOL_0584: ABC transporter, ATP-binding protein [K02032]
oxaA (AMOL_2043): membrane protein insertase, YidC/Oxa1 family [K03217]
secE (AMOL_2312): preprotein translocase SecYEG, SecE subunit [K03073]
secG (AMOL_2721): preprotein translocase SecYEG, SecG subunit [K03075]
secY (AMOL_0854): preprotein translocase SecYEG, SecY subunit [K03076]
yajC (AMOL_0442): preprotein translocase subunit YajC [K03210]
secA (AMOL_1644): preprotein translocase, SecA subunit [K03070; EC 7.4.2.8]
ftsY (AMOL_1829): cell division protein FtsY [K03110]
ffh (AMOL_2207): signal recognition particle protein [K03106; EC 3.6.5.4]
